One subsystem of EMBL GEMs Rathayibacter toxicus WAC3373, a genome-scale metabolic model of Rathayibacter toxicus WAC3373: 4 reactions.
The model file names no subsystems; reactions are grouped by the subsystem or pathway that their identifiers have in BiGG, VMH, KEGG or MetaCyc, so a group may be only a fragment of its pathway.

1. Galactosyltransferase LPS O antigen biosynthesis
   Undecaprenyl phosphate + UDPgalactose → UMP + Undecaprenyl-diphosphate-galactose  (cytosol)

2. Rhamnosyl transferase LPS O antigen biosynthesis
   DTDP-L-rhamnose + Undecaprenyl-diphosphate-galactose → DTDP + H+ + Undecaprenyl-diphosphate-galactose-rhamnose  (cytosol)

3. Mannosyl transferase LPS O antigen biosynthesis
   GDP-D-mannose + Undecaprenyl-diphosphate-galactose-rhamnose → GDP + H+ + Undecaprenyl-diphosphate-galactose-rhamnose-mannose  (cytosol)

4. Abequosyl transferase LPS O antigen biosynthesis
   Undecaprenyl-diphosphate-galactose-rhamnose-mannose + CDP-abequose → CDP + H+ + Undecaprenyl diphosphate galactose-rhamnose-mannose-abequose  (cytosol)

Subsystem: Lipopolysaccharide Biosynthesis / Recycling